Organism: Amphritea atlantica JCM 14776, genome GCF_024347255.1 (Gammaproteobacteria); 2 of 6 orthologous groups of one pathway present.

- ChiX, Type X secretion system peptidoglycan hydrolase component ChiX (COG6078): OCU43_RS13385 (WP_091356058.1, 198 aa)
- ChiY, Type X secretion system inner membrane spanin ChiY, DUF2570 family (COG6079): OCU43_RS15100 (WP_091356487.1, 125 aa)
Not found in this genome: ChiW (COG6077), ChiZ (COG6080), LydA (COG6081), ZliS (COG3926)

Pathway or system: Type X secretion system.
